Organism: Flavobacterium xinjiangense. Proteins placed by automatic annotation (unreviewed entries).

Sub-pathway: N-formimidoyl-L-glutamate from L-histidine
Step 1 of 3: histidine ammonia-lyase (EC 4.3.1.3). Genes: SAMN05216269_1049 (A0A1M7I5H9)
  L-histidine = trans-urocanate + NH4(+) [RHEA:21232]
Step 2 of 3: urocanate hydratase (EC 4.2.1.49). Genes: SAMN05216269_10196 (A0A1M7DFD1)
  4-imidazolone-5-propanoate = trans-urocanate + H2O [RHEA:13101]
Step 3 of 3: imidazolonepropionase (EC 3.5.2.7). Genes: hutI (SAMN05216269_10331, A0A1M7GQW2)
  4-imidazolone-5-propanoate + H2O = N-formimidoyl-L-glutamate [RHEA:23660]

Pathway: L-histidine degradation into L-glutamate (amino-acid degradation) in Flavobacterium xinjiangense.
